Organism: Oryza sativa Japonica Group

Receptors in cell-cell communication lists:
Os03g0333200: listed by PlantPhoneDB; from orthologs
Os06g0126250: listed by PlantPhoneDB; from orthologs
Os06g0334300: listed by PlantPhoneDB; from orthologs
Q75IR9: listed by PlantPhoneDB; from orthologs
Q7XTT9: listed by PlantPhoneDB; from orthologs
Q94EF4: listed by PlantPhoneDB; from orthologs

Ligand: Q94HA8